A KEGG organism pathway
Organism: Natranaerofaba carboxydovora (Prokaryotes > Bacteria > Clostridia > Natranaerofaba)
The steps and any description are KEGG's general ones. This genome's genes are matched to them by orthology.

Reaction sequence 1 (genes listed for only part of it):
(1) Pyruvate => (R)-2-Methylmalate. Reaction R07399. No gene is listed for this step.
(2) (R)-2-Methylmalate <=> 2-Methylmaleate. (R)-2-Methylmalate <=> 2-Methylmaleate + H2O (R03896, EC 4.2.1.35). Catalysed by 3-isopropylmalate/(R)-2-methylmalate dehydratase large subunit: hacA (ACONDI_00989), dmdA (ACONDI_02824); 3-isopropylmalate/(R)-2-methylmalate dehydratase small subunit: dmdB_1 (ACONDI_00990), dmdB_2 (ACONDI_02825).
(3) 2-Methylmaleate <=> D-erythro-3-Methylmalate. 2-Methylmaleate + H2O <=> D-erythro-3-Methylmalate (R03898, EC 4.2.1.35). Catalysed by 3-isopropylmalate/(R)-2-methylmalate dehydratase large subunit: hacA, dmdA; 3-isopropylmalate/(R)-2-methylmalate dehydratase small subunit: dmdB_1, dmdB_2.
(4) D-erythro-3-Methylmalate <=> 2-Oxobutanoate. 2-Oxobutanoate + CO2 + NADH + H+ <=> D-erythro-3-Methylmalate + NAD+ (R00994, EC 1.1.1.85). Catalysed by 3-isopropylmalate dehydrogenase: leuB (ACONDI_02826).

Further reactions:
* Pyruvate => (S)-2-Acetolactate. (S)-2-Acetolactate + CO2 <=> 2 Pyruvate (R00226, EC 2.2.1.6). Catalysed by acetolactate synthase I/II/III large subunit: ilvB (ACONDI_02820); acetolactate synthase I/III small subunit: ilvH (ACONDI_02821).
* L-threo-3-Methylaspartate <=> L-Glutamate (R00262, EC 5.4.99.1). Catalysed by methylaspartate mutase epsilon subunit: glmE (ACONDI_00354).
* Itaconate <=> Itaconyl-CoA. ATP + Itaconate + CoA <=> ADP + Orthophosphate + Itaconyl-CoA (R02404, EC 6.2.1.5). Catalysed by succinyl-CoA synthetase alpha subunit: sucD_1 (ACONDI_01269), sucD_2 (ACONDI_01667); succinyl-CoA synthetase beta subunit: sucC_1 (ACONDI_01270), sucC_2 (ACONDI_01668).

Name of this pathway: C5-Branched dibasic acid metabolism - Natranaerofaba carboxydovora
KEGG pathway ncd00660
Class: Metabolism > Carbohydrate metabolism
